Organism: Modicisalibacter ilicicola DSM 19980. Proteins placed by automatic annotation (unreviewed entries).

Sub-pathway: 5-aminolevulinate from L-glutamyl-tRNA(Glu)
Step 1 of 2: glutamyl-tRNA reductase (EC 1.2.1.70). Genes: hemA (SAMN02745148_02873, A0A1M5CC42)
  (S)-4-amino-5-oxopentanoate + tRNA(Glu) + NADP(+) = L-glutamyl-tRNA(Glu) + NADPH + H(+) [RHEA:12344]
Step 2 of 2: glutamate-1-semialdehyde 2,1-aminomutase (EC 5.4.3.8). Genes: hemL (SAMN02745148_00977, A0A1M4VVA3)
  (S)-4-amino-5-oxopentanoate = 5-aminolevulinate [RHEA:14265]

Sub-pathway: coproporphyrinogen-III from 5-aminolevulinate
Step 1 of 4: porphobilinogen synthase (EC 4.2.1.24). Genes: SAMN02745148_00846 (A0A1M4V3Q0)
  2 5-aminolevulinate = porphobilinogen + 2 H2O + H(+) [RHEA:24064]
Step 2 of 4: hydroxymethylbilane synthase (EC 2.5.1.61). Genes: hemC (SAMN02745148_02281, A0A1M5AIK1)
  4 porphobilinogen + H2O = hydroxymethylbilane + 4 NH4(+) [RHEA:13185]
Step 3 of 4: uroporphyrinogen-III synthase (EC 4.2.1.75). Genes: SAMN02745148_02282 (A0A1M5AIJ6)
  hydroxymethylbilane = uroporphyrinogen III + H2O [RHEA:18965]
Step 4 of 4: uroporphyrinogen decarboxylase (EC 4.1.1.37). Genes: hemE (SAMN02745148_02214, A0A1M5AE15)
  uroporphyrinogen III + 4 H(+) = coproporphyrinogen III + 4 CO2 [RHEA:19865]

Sub-pathway: protoporphyrinogen-IX from coproporphyrinogen-III (AdoMet route)
Step 1 of 1: coproporphyrinogen dehydrogenase (EC 1.3.98.3). Genes: SAMN02745148_00189 (A0A1M4SQ76), SAMN02745148_01155 (A0A1M4WCH3)
  coproporphyrinogen III + 2 S-adenosyl-L-methionine = protoporphyrinogen IX + 2 5'-deoxyadenosine + 2 L-methionine + 2 CO2 [RHEA:15425]

Sub-pathway: protoporphyrinogen-IX from coproporphyrinogen-III (O2 route)
Step 1 of 1: coproporphyrinogen oxidase (EC 1.3.3.3). Genes: hemF (SAMN02745148_00395, A0A1M4TB48)
  coproporphyrinogen III + O2 + 2 H(+) = protoporphyrinogen IX + 2 CO2 + 2 H2O [RHEA:18257]

Sub-pathway: protoporphyrin-IX from protoporphyrinogen-IX
Step 1 of 1. Genes: SAMN02745148_00979 (A0A1M4VUY4)
  protoporphyrinogen IX + 3 A = protoporphyrin IX + 3 AH2 [RHEA:62000]

Pathway: protoporphyrin-IX biosynthesis (porphyrin-containing compound metabolism) in Modicisalibacter ilicicola DSM 19980.
